Clusters of the STRING functional association network
Organism: Aeromonas enteropelogenes

Mixed, incl. Nicotinate and nicotinamide metabolism, and Polyamine metabolic process: nadE, aguA, speA, KMK97050.1, KMK97124.1, KMK97125.1, KMK97126.1, KMK96310.1, cadB, KMK96251.1, KMK96252.1, KMK96253.1, KMK95397.1, ppnK, KMK94463.1, KMK94464.1, KMK94158.1, nadD, KMK93192.1, KMK93193.1, KMK93194.1, nadA, pntB, pntA, KMK92802.1, KMK92856.1, KMK92857.1, KMK92858.1, pncB, KMK92860.1, phnC, KMK92913.1, KMK92512.1, nudC, KMK92547.1, KMK92083.1, KMK92214.1, KMK91497.1, KMK91253.1, KMK90941.1, KMK90834.1, KMK90625.1, KMK90626.1, hutG, hutU, hutH, KMK90515.1, cobB
Mixed, incl. Pyridine nucleotide metabolic process, and Isochorismatase family: nadE, KMK97050.1, KMK96251.1, KMK96252.1, KMK96253.1, ppnK, KMK94158.1, nadD, KMK93192.1, KMK93193.1, KMK93194.1, nadA, pntB, pntA, KMK92856.1, KMK92857.1, KMK92858.1, pncB, KMK92860.1, phnC, KMK92913.1, KMK92512.1, nudC, KMK92547.1, KMK92083.1, KMK92214.1, cobB
Pyridine nucleotide metabolic process, and Organic phosphonate transport: nadE, KMK97050.1, ppnK, KMK94158.1, nadD, nadA, pntB, pntA, KMK92856.1, KMK92857.1, KMK92858.1, pncB, KMK92860.1, phnC, KMK92913.1, KMK92512.1, nudC, KMK92547.1, KMK92083.1, KMK92214.1, cobB
Pyridine nucleotide metabolic process, and NAD(P)+ transhydrogenase activity: nadE, KMK97050.1, ppnK, KMK94158.1, nadD, nadA, pntB, pntA, KMK92512.1, nudC, KMK92547.1, KMK92083.1, KMK92214.1, cobB
NAD(P)+ transhydrogenase activity, and Nicotinamide nucleotide biosynthetic process: nadE, ppnK, nadD, pntB, pntA, cobB
Mixed, incl. Organic phosphonate transport, and Isochorismatase-like: KMK92856.1, KMK92857.1, KMK92858.1, pncB, KMK92860.1, phnC, KMK92913.1
Transcription, DNA-templated, and RNA polymerase binding: rpoZ, KMK97951.1, nusA, greA, nusB, KMK93497.1, dksA, KMK92804.1, rpoD, rpoS, rho, greB, rpoA, rpoH, KMK90154.1, nusG, rpoB, rpoC
Mixed, incl. Formamide metabolic process, and Polyamine biosynthetic process: aguA, speA, KMK97124.1, KMK97125.1, KMK97126.1, KMK96310.1, cadB, KMK95397.1, KMK92802.1, KMK91497.1, KMK91253.1, KMK90941.1, KMK90834.1, KMK90625.1, KMK90626.1, hutG, hutU, hutH, KMK90515.1
Mixed, incl. Polyamine biosynthetic process, and Spermine metabolic process: aguA, speA, KMK97124.1, KMK97125.1, KMK97126.1, KMK96310.1, cadB, KMK92802.1, KMK91497.1, KMK91253.1, KMK90834.1, KMK90515.1
Polyamine biosynthetic process, and Amino acid permease: aguA, speA, KMK96310.1, cadB, KMK90834.1
Formamide metabolic process: KMK90941.1, KMK90626.1, hutG, hutU, hutH
Mixed, incl. Polyamine binding, and Binding-protein-dependent transport system inner membrane component: KMK98483.1, KMK98484.1, KMK98485.1, KMK97056.1, KMK95443.1, KMK95444.1, KMK93424.1, KMK93425.1, fbpC, KMK93427.1, KMK93428.1, phnW, phnX, KMK92909.1, KMK92798.1, potA, KMK92800.1, KMK92801.1, KMK92523.1, KMK92122.1, KMK92126.1, KMK92224.1, KMK92127.1, KMK91163.1, KMK90815.1, KMK90816.1, KMK90817.1, KMK90818.1, KMK90819.1, KMK90820.1, KMK90821.1, thiQ, thiP, tbpA
Mixed, incl. Binding-protein-dependent transport system inner membrane component, and Spermidine/putrescine-binding periplasmic protein: KMK98483.1, KMK98484.1, KMK98485.1, KMK93425.1, fbpC, KMK93427.1, KMK92909.1, KMK92798.1, potA, KMK92800.1, KMK92801.1, KMK92122.1, KMK92126.1, KMK92224.1, KMK92127.1, KMK90815.1, KMK90816.1, KMK90817.1, KMK90818.1, KMK90819.1, KMK90820.1, KMK90821.1, thiQ, thiP, tbpA
RNA polymerase, and Transcription termination: rpoZ, nusA, greA, dksA, rpoD, rho, rpoA, nusG, rpoB, rpoC
Mixed, incl. Spermidine/putrescine-binding periplasmic protein, and ABC-type polyamine transporter activity: KMK92909.1, KMK92798.1, potA, KMK92800.1, KMK92801.1, KMK92122.1, KMK92126.1, KMK92224.1, KMK92127.1, KMK90815.1, KMK90816.1, KMK90817.1, KMK90818.1, KMK90819.1, KMK90820.1, KMK90821.1
Spermidine/putrescine-binding periplasmic protein, and ABC-type polyamine transporter activity: KMK92909.1, KMK92798.1, potA, KMK92800.1, KMK92801.1
Mixed, incl. TOBE domain, and Alkaline-phosphatase-like, core domain superfamily: KMK90816.1, KMK90817.1, KMK90818.1, KMK90819.1, KMK90820.1
RNA polymerase: rpoZ, rpoD, rpoA, rpoB, rpoC
Molybdate/tungstate binding, C-terminal, and Ferric binding protein: KMK98483.1, KMK98484.1, KMK98485.1, KMK93425.1, fbpC
Polyamine catabolic process, and Cupin 2, conserved barrel: KMK97056.1, KMK95443.1, KMK95444.1, KMK92523.1, KMK91163.1
Mixed, incl. Twin-arginine translocation pathway, signal sequence, and Multiheme cytochrome superfamily: hmp, KMK98495.1, KMK98310.1, KMK98311.1, KMK98312.1, napD, napA, KMK97810.1, napH, KMK97812.1, KMK97813.1, KMK98055.1, KMK98056.1, KMK98057.1, KMK98058.1, hybD, KMK98060.1, KMK98066.1, hypA, KMK98068.1, KMK98069.1, KMK98070.1, KMK98071.1, selA, KMK96149.1, hcp, KMK94598.1, KMK94599.1, KMK93456.1, KMK93457.1, KMK93458.1, nrfA, KMK92718.1, KMK92719.1, KMK92784.1, nirD, KMK91704.1, KMK91705.1, KMK91706.1, KMK91707.1, KMK91708.1, KMK90454.1, KMK90455.1, torD, selD, selU
Mixed, incl. Multiheme cytochrome superfamily, and Molybdopterin cofactor binding: hmp, KMK98495.1, KMK98310.1, KMK98311.1, KMK98312.1, napD, napA, KMK97810.1, napH, KMK97812.1, KMK97813.1, KMK96149.1, hcp, KMK94598.1, KMK94599.1, KMK93456.1, KMK93457.1, KMK93458.1, nrfA, KMK92718.1, KMK92719.1, KMK92784.1, nirD, KMK91704.1, KMK91705.1, KMK91706.1, KMK91707.1, KMK91708.1, KMK90454.1, KMK90455.1, torD
Multiheme cytochrome superfamily, and Twin-arginine translocation pathway, signal sequence: KMK98310.1, KMK98311.1, KMK98312.1, napD, napA, KMK97810.1, napH, KMK97812.1, KMK97813.1, KMK93456.1, KMK93457.1, KMK93458.1, nrfA, KMK92718.1, KMK92719.1, KMK90454.1, KMK90455.1, torD
Multiheme cytochrome superfamily, and Molybdopterin cofactor binding: napD, napA, KMK97810.1, napH, KMK97812.1, KMK97813.1, KMK92718.1, KMK92719.1, KMK90454.1, KMK90455.1, torD
Multiheme cytochrome superfamily, and 4Fe-4S binding domain: napA, KMK97810.1, napH, KMK97812.1, KMK97813.1
Molybdopterin oxidoreductase, N-terminal, and Membrane-bound tetrahaem cytochrome TorC/YecK: KMK92718.1, KMK92719.1, KMK90454.1, KMK90455.1, torD
Cytochrome c554 and c-prime, and Polysulphide reductase, NrfD: KMK98310.1, KMK98311.1, KMK98312.1, KMK93456.1, KMK93457.1, KMK93458.1, nrfA
Mixed, incl. Oxidoreductase activity, acting on other nitrogenous compounds as donors, and Oxidoreductase FAD-binding domain: hmp, KMK98495.1, KMK96149.1, hcp, KMK92784.1, nirD, KMK91704.1, KMK91705.1, KMK91706.1, KMK91707.1, KMK91708.1
Oxidoreductase FAD-binding domain, and Oxidoreductase activity, acting on other nitrogenous compounds as donors: hmp, KMK98495.1, KMK96149.1, hcp, KMK92784.1, nirD
Mixed, incl. 4Fe-4S binding domain, and Oxidoreductase activity, acting on iron-sulfur proteins as donors: KMK91704.1, KMK91705.1, KMK91706.1, KMK91707.1, KMK91708.1
Mixed, incl. Nickel cation binding, and ATPase complex: KMK98055.1, KMK98056.1, KMK98057.1, KMK98058.1, hybD, KMK98060.1, KMK98066.1, hypA, KMK98068.1, KMK98069.1, KMK98070.1, KMK98071.1
Oxidoreductase activity, acting on hydrogen as donor, and Peptidase A31 family: KMK98055.1, KMK98056.1, KMK98057.1, KMK98058.1, hybD, KMK98060.1
ATPase complex, and Nickel cation binding: KMK98066.1, hypA, KMK98068.1, KMK98069.1, KMK98070.1, KMK98071.1
Mixed, incl. Cytochrome c-like domain, and Cupredoxin: KMK98309.1, KMK97730.1, KMK98125.1, KMK96041.1, KMK95394.1, KMK95399.1, KMK93291.1, KMK93322.1, KMK93057.1, KMK93073.1, KMK92743.1, KMK92793.1, KMK92864.1, KMK92901.1, KMK91286.1, KMK91188.1, KMK90954.1, KMK90790.1, ttcA, KMK90281.1, KMK90282.1, KMK90283.1, KMK90284.1, KMK90285.1, KMK90286.1, KMK90287.1, KMK90288.1, KMK90289.1, KMK90290.1, KMK90291.1
Mixed, incl. Respiratory chain, and Elongator protein 3, MiaB family, Radical SAM: KMK97730.1, KMK98125.1, KMK92864.1, KMK91286.1, KMK90790.1, ttcA, KMK90281.1, KMK90282.1, KMK90283.1, KMK90284.1, KMK90285.1, KMK90286.1, KMK90287.1, KMK90288.1, KMK90289.1, KMK90290.1, KMK90291.1
Mixed, incl. Respiratory chain, and Cytochrome C biogenesis protein transmembrane region: KMK92864.1, KMK90283.1, KMK90284.1, KMK90285.1, KMK90286.1, KMK90287.1, KMK90288.1, KMK90289.1, KMK90290.1, KMK90291.1
Respiratory chain, and Cytochrome c-like domain superfamily: KMK92864.1, KMK90287.1, KMK90288.1, KMK90289.1, KMK90290.1
Mixed, incl. Cytochrome c-like domain, and Cupredoxin: KMK98309.1, KMK96041.1, KMK95394.1, KMK95399.1, KMK93291.1, KMK93322.1, KMK93057.1, KMK93073.1, KMK92743.1, KMK92793.1, KMK92901.1, KMK91188.1, KMK90954.1
Cytochrome c, and NAD metabolic process: KMK98309.1, KMK93291.1, KMK92743.1, KMK92793.1, KMK91188.1
Mixed, incl. Prosthetic group metabolic process, and Thiamine biosynthetic process: moaA, KMK97814.1, moaC, KMK97816.1, KMK97817.1, KMK97818.1, KMK97819.1, modC, KMK97822.1, KMK97823.1, thiI, KMK97531.1, thiH, thiG, KMK97093.1, KMK97094.1, thiE, thiC, KMK95505.1, KMK95506.1, KMK95595.1, KMK95507.1, KMK95508.1, KMK95510.1, KMK95511.1, fdhD-2, KMK95513.1, KMK95514.1, KMK95515.1, KMK95516.1, KMK95517.1, KMK95518.1, mobA, KMK95520.1, KMK92797.1, KMK92905.1, KMK90931.1
